Pathway: Cationic antimicrobial peptide (CAMP) resistance - Kutzneria albida
KEGG pathway kal01503
Organism: Kutzneria albida (Prokaryotes > Bacteria > Actinomycetota > Kutzneria)
The steps and any description are KEGG's general ones. This genome's genes are matched to them by orthology.
Class: Human Diseases > Drug resistance: antimicrobial

Cationic antimicrobial peptides (CAMPs) play an important role in host defense against microbial infection and are key components of the innate immune response. These are found among all classes of life ranging from prokaryotes to humans. In addition to the natural peptides, thousands of synthetic variants have been produced. CAMPs weaken the integrity of the bacterial inner and outer membranes and subsequently kill bacterial cells. On the other hand, bacteria have developed a number of mechanisms against CAMPs. These resistance mechanisms include decreased affinity to CAMPs by substitution of anionic cell surface constituents with cationic molecules; biosynthesis and crosslinking of cell envelope components; external trapping mechanisms that bind or neutralize the CAMPs by direct secretion of proteins, or the release of CAMPs binding molecules from the host cell surface; membrane efflux pumps; and production of peptidases.

Genes:
  KALB_8830: hypothetical protein [K01448; EC 3.5.1.28]
  KALB_960: peptidase S1 and S6 chymotrypsin/Hap [K04771; EC 3.4.21.107]
  KALB_14: putative peptidyl-prolyl cis-trans isomerase A [K03767; EC 5.2.1.8]
  KALB_4458: hypothetical protein [K14205; EC 2.3.2.3]
